Organism: Equus caballus. Proteins placed by automatic annotation (unreviewed entries).

Sub-pathway: L-asparagine from L-aspartate (L-Gln route)
Step 1 of 1: asparagine synthase (glutamine-hydrolyzing) (EC 6.3.5.4). Genes: ENSECAG00000012134.4 (F6TDM1), K9K4F3
  L-aspartate + L-glutamine + ATP + H2O = L-asparagine + L-glutamate + AMP + diphosphate + H(+) [RHEA:12228]

Pathway: L-asparagine biosynthesis (amino-acid biosynthesis) in Equus caballus.
